MapMan bin: RNA biosynthesis > RNA polymerase II-dependent transcription > transcription co-activation > MEDIATOR complex > head module > component MED17
Species: Phyllostachys edulis
Database: MapMan bin assignment (PLAZA 5.0)
Identifier: 15.3.4.4.1.4
Parent bin: RNA biosynthesis > RNA polymerase II-dependent transcription > transcription co-activation > MEDIATOR complex > head module

Genes assigned to this bin (2):
- PH02Gene19643
- PH02Gene27587
